# Cell cycle organisation > organelle division > plastid division > peptidoglycan system

Organism: Lupinus albus
Source: MapMan bin assignment (PLAZA 5.0)

Cell cycle organisation > organelle division > plastid division > peptidoglycan system > UDP-N-acetylmuramic acid pentapeptide formation (2):
- Lalb_Chr01g0023511
- Lalb_Chr05g0224711

Cell cycle organisation > organelle division > plastid division > peptidoglycan system > GlcNAc:UDP-N-acetylmuramic acid pentapeptide-PP-undecaprenol formation (1):
- Lalb_Chr18g0055531

Identifier: 13.6.1.8
Parent bin: Cell cycle organisation > organelle division > plastid division
Child terms with annotated genes: Cell cycle organisation > organelle division > plastid division > peptidoglycan system > UDP-N-acetylmuramic acid pentapeptide formation (2); Cell cycle organisation > organelle division > plastid division > peptidoglycan system > GlcNAc:UDP-N-acetylmuramic acid pentapeptide-PP-undecaprenol formation (1)
